Organism: Dictyostelium discoideum

Inferred computationally, by protein orthology, from the curated human pathway; names of forms and residue numbers follow that pathway's proteins.

Steps in order:

Step 1. PARP1,PARP2 dimers and FEN1 bind POLB and displace APEX1 from damaged AP site
Inputs: PARP1,PARP2 dimers + POLB:APEX1:SSB(3'dNMP-displaced 5'ddRP)-dsDNA + FEN1 (repG)
Outputs: APEX1 (apeA) + PARP1,PARP2:FEN1:POLB:SSB(3'dNMP-displaced 5'ddRP)-dsDNA
Takes place in: nucleoplasm
Activators (+): PARG
Where:
  PARP1,PARP2 dimers = complex of 2 PARP1,PARP2
  PARP1,PARP2 = any of Homologues of PARP1, adprt1A(1-583)
  Homologues of PARP1 = any of PARP1 (DDB_G0289141), adprt1B, adprt1A(2-1014), adprt4, adprt2
  POLB:APEX1:SSB(3'dNMP-displaced 5'ddRP)-dsDNA = complex of POLB, APEX1 (apeA), Ghost homologue of SSB(3'dNMP-displaced 5'ddRP)-dsDNA
  PARP1,PARP2:FEN1:POLB:SSB(3'dNMP-displaced 5'ddRP)-dsDNA = complex of PARP1,PARP2 dimers, POLB, Ghost homologue of SSB(3'dNMP-displaced 5'ddRP)-dsDNA, FEN1 (repG)
References, PMID: 11440997, 10364231, 15135726, 9804757, 12727891, 11340072, 17548475
Follows, from another pathway: POLB incorporates the first 3' dNMP and displaces 5'ddRP at SSB site
Followed by: step 2

Step 2. POLB-mediated DNA strand displacement synthesis
Inputs: 10 dNTP + PARP1,PARP2:FEN1:POLB:SSB(3'dNMP-displaced 5'ddRP)-dsDNA
Outputs: 10 PPi + PARP1,PARP2:FEN1:POLB:SSB(3'poly-dNMP-displaced 5'ddRP-FLAP)-dsDNA
Takes place in: nucleoplasm
Catalyst: PARP1,PARP2:FEN1:POLB:SSB(3'dNMP-displaced 5'ddRP)-dsDNA, DNA-directed DNA polymerase activity (active unit: POLB) (EC 2.7.7.7)
Where:
  dNTP = 2'-deoxyribonucleoside triphosphate
  PARP1,PARP2:FEN1:POLB:SSB(3'poly-dNMP-displaced 5'ddRP-FLAP)-dsDNA = complex of PARP1,PARP2 dimers, POLB, FEN1 (repG), Ghost homologue of SSB(3'poly-dNMP-displaced 5'ddRP-FLAP)-dsDNA
References, PMID: 11440997, 9214649, 15561706, 11340072
Followed by: step 3

Step 3. PARP1,PARP2 dimers bound to FEN1 and POLB autoPARylate
Inputs: NAD + PARP1,PARP2:FEN1:POLB:SSB(3'poly-dNMP-displaced 5'ddRP-FLAP)-dsDNA
Outputs: PAR-PARP1,PAR-PARP2:FEN1:POLB:SSB(3'poly-dNMP-displaced 5'ddRP-FLAP)-dsDNA + NAM
Takes place in: nucleoplasm
Catalyst: PARP1,PARP2:FEN1:POLB:SSB(3'poly-dNMP-displaced 5'ddRP-FLAP)-dsDNA, NAD+ poly-ADP-ribosyltransferase activity (active unit: PARP1,PARP2 dimers) (EC 2.4.2.30)
Where:
  PAR-PARP1,PAR-PARP2:FEN1:POLB:SSB(3'poly-dNMP-displaced 5'ddRP-FLAP)-dsDNA = complex of POLB, FEN1 (repG), Ghost homologue of SSB(3'poly-dNMP-displaced 5'ddRP-FLAP)-dsDNA, PAR-PARP1,PAR-PARP2 dimers
  PAR-PARP1,PAR-PARP2 dimers = complex of 2 PAR-PARP1,PAR-PARP2
  PAR-PARP1,PAR-PARP2 = any of Homologues of PAR-PARP1, adprt1A(1-583) {L-glutamyl-5-poly(ADP-ribose)}
  Homologues of PAR-PARP1 = any of PAR-PARP1 (DDB_G0289141), adprt1B {L-glutamyl-5-poly(ADP-ribose)}, adprt1A(2-1014) {L-glutamyl-5-poly(ADP-ribose)}, adprt4 {L-glutamyl-5-poly(ADP-ribose)}, adprt2 {L-glutamyl-5-poly(ADP-ribose)}
  PAR-PARP1 (DDB_G0289141): with L-glutamyl-5-poly(ADP-ribose)
  NAM = nicotinamide
References, PMID: 8003475, 11440997
Followed by: step 4

Step 4. PAR-PARP1,PAR-PARP2 dissociate from FEN1 and POLB
Inputs: PAR-PARP1,PAR-PARP2:FEN1:POLB:SSB(3'poly-dNMP-displaced 5'ddRP-FLAP)-dsDNA
Outputs: FEN1:POLB:SSB(3'poly-dNMP-displaced 5'ddRP-FLAP)-dsDNA + PAR-PARP1,PAR-PARP2 dimers
Takes place in: nucleoplasm
Where:
  FEN1:POLB:SSB(3'poly-dNMP-displaced 5'ddRP-FLAP)-dsDNA = complex of POLB, FEN1 (repG), Ghost homologue of SSB(3'poly-dNMP-displaced 5'ddRP-FLAP)-dsDNA
References, PMID: 15193131, 15731342, 20573551, 6278323, 19778542, 21183466
Followed by: step 5

Step 5. PARG dePARylates PARP1,PARP2
Inputs: H2O + PAR-PARP1,PAR-PARP2 dimers
Outputs: PARP1,PARP2 dimers + ADP-D-ribose
Takes place in: nucleoplasm
Catalyst: PARG, poly(ADP-ribose) glycohydrolase activity (EC 3.2.1.143)
References, PMID: 21398629, 15607977, 17548475

Step 6. LIG1 binds POLB at long-patch BER site
Inputs: POLB:SSB(3'poly-dNMP)-dsDNA + LIG1
Outputs: LIG1:POLB:SSB(3'poly-dNMP)-dsDNA
Takes place in: nucleoplasm
Where:
  POLB:SSB(3'poly-dNMP)-dsDNA = complex of POLB, Ghost homologue of SSB(3'poly-dNMP)-dsDNA
  LIG1:POLB:SSB(3'poly-dNMP)-dsDNA = complex of POLB:SSB(3'poly-dNMP)-dsDNA, LIG1
References, PMID: 9685411, 12200445, 19329425, 11554294, 8663274
Followed by: step 7

Step 7. LIG1 bound to POLB ligates SSB
Inputs: LIG1:POLB:SSB(3'poly-dNMP)-dsDNA
Outputs: LIG1:POLB:dsDNA
Takes place in: nucleoplasm
Catalyst: LIG1:POLB:SSB(3'poly-dNMP)-dsDNA, DNA ligase activity (active unit: LIG1) (EC 6.5.1)
Where:
  LIG1:POLB:dsDNA = complex of POLB, LIG1, Ghost homologue of dsDNA
References, PMID: 8264597, 12200445, 19329425, 11554294

Participating genes (10): DDB_G0289141, adprt1A, adprt1B, adprt2, adprt4, apeA, lig1, parG, polB, repG

These steps make up the pathway: POLB-Dependent Long Patch Base Excision Repair
Reactome R-DDI-110362

Parent pathway: Resolution of AP sites via the multiple-nucleotide patch replacement pathway

References, PMID: 9214649, 11440997, 9685411, 15135726, 15561706, 12200445, 11340072, 11554294